# Protein modification > methylation > arginine N-methyltransferase activities > type-II arginine N-methyltransferase (PRMT7)

Organism: Zea mays
Source: MapMan bin assignment (MapMan store resource 537)

Genes assigned to this bin (1):
- LOC100273522 (uncharacterized LOC100273522)

Identifier: 18.10.2.2
Parent bin: Protein modification > methylation > arginine N-methyltransferase activities
